One subsystem of Path2Models BMID000000140898, a genome-scale metabolic model of Anabaena variabilis (strain ATCC 29413 / PCC 7937): 3 reactions and 7 genes.
The model assigns no subsystems; reactions are grouped by the KEGG pathway of their KEGG reaction, so a group may be only a fragment of its pathway. Arrows are two-way because the pipeline did not curate directions.

reaction | equation | compartment | EC | gene rule | PMID
L-phenylalanine ammonia-lyase (trans-cinnamate-forming) | NH4(+) + (2E)-3-phenylprop-2-enoate <-> L-phenylalanine | intracellular | 4.3.1.24, 4.3.1.25, 4.3.1.5 | Ava_3988 | -
S-Adenosyl-L-methionine:caffeoyl-CoA 3-O-methyltransferase | H(+) + S-adenosyl-L-homocysteine + feruloyl-CoA <-> S-adenosyl-L-methionine + caffeoyl-CoA | intracellular | 2.1.1.104 | Ava_1652 or Ava_2427 or Ava_3857 or MetaCyc_GCY3_1669_MONOMER or MetaCyc_GCY3_2455_MONOMER or MetaCyc_GCY3_3905_MONOMER | -
S-adenosyl-L-methionine:caffeoyl-CoA 3-O-methyltransferase | H(+) + S-adenosyl-L-homocysteine + sinapoyl-CoA(4-) <-> S-adenosyl-L-methionine + 5-hydroxy-feruloyl-CoA | intracellular | 2.1.1.104 | Ava_1652 or Ava_2427 or Ava_3857 | -

Subsystem: Phenylpropanoid biosynthesis